Phosphatidylethanolamine biosynthesis in Planococcus citreus

Class: Phospholipid metabolism. Proteins placed by automatic annotation (unreviewed entries).

Other members. Genes: DFR62_1968 (A0A497YN06)
